Fructose and mannose metabolism in Paeniclostridium sordellii R32462
Subsystem of AGORA2 Paeniclostridium sordellii R32462, a genome-scale metabolic model of Paeniclostridium sordellii R32462, version 2.01. It holds 5 reactions and 5 genes.
Reactions are grouped by the subsystem they have in other AGORA2 strains.

1. D-Fructose 1-Phosphate D-Glyceraldehyde-3-Phosphate-Lyase, EC 4.1.2.13
   D-Fructose 1-phosphate <-> Dihydroxyacetone phosphate + D-Glyceraldehyde  (cytoplasm)
   Genes: Paeniclostridium_sordellii_R32462__.RAST.CDS.2871

2. L-fucose isomerase, EC 5.3.1.25
   L-fucose <-> L-fuculose  (cytoplasm)
   Genes: Paeniclostridium_sordellii_R32462__.RAST.CDS.1015

3. L-fuculokinase, EC 2.7.1.51
   ATP + L-fuculose -> ADP + L-Fuculose 1-phosphate + proton  (cytoplasm)
   Genes: Paeniclostridium_sordellii_R32462__.RAST.CDS.1014

4. Alpha-galactosidase (EC 3.2.1.22)
   Water + mannotriose (beta-1,4) <-> D-Galactose + Melibiose  (cytoplasm)
   Genes: Paeniclostridium_sordellii_R32462__.RAST.CDS.1704

5. Phosphomannomutase, EC 5.4.2.8
   D-Mannose 1-phosphate <-> D-Mannose 6-phosphate  (cytoplasm)
   Genes: Paeniclostridium_sordellii_R32462__.RAST.CDS.2624